Pathway: Carbon fixation in photosynthetic organisms - Legionella sainthelensi
KEGG pathway lsh00710
Organism: Legionella sainthelensi (Prokaryotes > Bacteria > other Gammaproteobacteria > Legionella)
The steps and any description are KEGG's general ones. This genome's genes are matched to them by orthology.
Class: Metabolism > Energy metabolism

CAM (Crassulacean acid metabolism), dark (module M00168, complete in this genome)
1. Phosphoenolpyruvate + CO2 => Oxaloacetate. Orthophosphate + Oxaloacetate <=> H2O + Phosphoenolpyruvate + CO2 (R00345, EC 4.1.1.31). Catalysed by phosphoenolpyruvate carboxylase: CAB17_01295.
2. Oxaloacetate => (S)-Malate. (S)-Malate + NAD+ <=> Oxaloacetate + NADH + H+ (R00342, EC 1.1.1.37). Catalysed by malate dehydrogenase: CAB17_01030.

Reductive pentose phosphate cycle (Calvin cycle) (module M00165, partly present)
1. CO2 + D-Ribulose 1,5-bisphosphate => 3-Phospho-D-glycerate. Reaction R00024. No gene is listed for this step.
2. 3-Phospho-D-glycerate => 3-Phospho-D-glyceroyl phosphate. ATP + 3-Phospho-D-glycerate <=> ADP + 3-Phospho-D-glyceroyl phosphate (R01512, EC 2.7.2.3). Catalysed by phosphoglycerate kinase: pgk (CAB17_03105).
3. 3-Phospho-D-glyceroyl phosphate => D-Glyceraldehyde 3-phosphate. D-Glyceraldehyde 3-phosphate + Orthophosphate + NAD+ <=> 3-Phospho-D-glyceroyl phosphate + NADH + H+ (R01061, EC 1.2.1.12). Catalysed by glyceraldehyde 3-phosphate dehydrogenase (phosphorylating): gap (CAB17_03100).
4. D-Glyceraldehyde 3-phosphate <=> Glycerone phosphate (R01015, EC 5.3.1.1). Catalysed by triosephosphate isomerase (TIM): CAB17_05440.
5. D-Glyceraldehyde 3-phosphate + Glycerone phosphate => D-Fructose 1,6-bisphosphate. D-Fructose 1,6-bisphosphate <=> Glycerone phosphate + D-Glyceraldehyde 3-phosphate (R01068, EC 4.1.2.13). Catalysed by fructose-bisphosphate aldolase, class I: CAB17_00390.
6. D-Fructose 1,6-bisphosphate => D-Fructose 6-phosphate. Reaction R00762. No gene is listed for this step.
7. D-Fructose 6-phosphate + D-Glyceraldehyde 3-phosphate <=> D-Erythrose 4-phosphate + D-Xylulose 5-phosphate (R01067, EC 2.2.1.1). Catalysed by transketolase: tkt (CAB17_03095).
8. D-Erythrose 4-phosphate + Glycerone phosphate => Sedoheptulose 1,7-bisphosphate. Sedoheptulose 1,7-bisphosphate <=> Glycerone phosphate + D-Erythrose 4-phosphate (R01829, EC 4.1.2.13). Catalysed by fructose-bisphosphate aldolase, class I: CAB17_00390.
9. From the product of step 7: D-Erythrose 4-phosphate + D-Fructose 6-phosphate => Sedoheptulose 7-phosphate + D-Glyceraldehyde 3-phosphate. Reaction R08575. No gene is listed for this step.
10. From the product of step 8: Sedoheptulose 1,7-bisphosphate => Sedoheptulose 7-phosphate. Reaction R01845. No gene is listed for this step.
11. Sedoheptulose 7-phosphate + D-Glyceraldehyde 3-phosphate <=> D-Ribose 5-phosphate + D-Xylulose 5-phosphate (R01641, EC 2.2.1.1). Catalysed by transketolase: tkt.
12. D-Ribose 5-phosphate <=> D-Ribulose 5-phosphate (R01056, EC 5.3.1.6). Catalysed by ribose 5-phosphate isomerase A: rpiA (CAB17_03415); ribose 5-phosphate isomerase B: CAB17_14315.
13. From the product of step 11: D-Xylulose 5-phosphate => D-Ribulose 5-phosphate. D-Ribulose 5-phosphate <=> D-Xylulose 5-phosphate (R01529, EC 5.1.3.1). Catalysed by ribulose-phosphate 3-epimerase: rpe (CAB17_07285).
14. D-Ribulose 5-phosphate => D-Ribulose 1,5-bisphosphate. Reaction R01523. No gene is listed for this step.

Further reactions
* (S)-Malate <=> Pyruvate + CO2. (S)-Malate + NADP+ <=> Pyruvate + CO2 + NADPH + H+ (R00216, EC 1.1.1.40). Catalysed by malate dehydrogenase (oxaloacetate-decarboxylating)(NADP+): CAB17_18115.

Modules complete in this genome
* CAM (Crassulacean acid metabolism), dark (M00168)
